A KEGG organism pathway
Organism: Thermococcus celer (Prokaryotes > Archaea > Methanobacteriota > Thermococcus)
Derived from the reference map by orthology, which does not show that the pathway is active here.
Only part of this genome's gene assignments is listed here.

## Reactions
* 2,4-Diamino-6-nitrotoluene <=> 2,4-Diamino-6-hydroxylaminotoluene (R08034, EC 1.2.7.1). Catalysed by pyruvate ferredoxin oxidoreductase alpha subunit: porA (A3L02_06790); pyruvate ferredoxin oxidoreductase beta subunit: A3L02_06785; pyruvate ferredoxin oxidoreductase delta subunit: porD (A3L02_06795); 2-oxoisovalerate/pyruvate ferredoxin oxidoreductase gamma subunit: A3L02_06815.

The pathway described above: Nitrotoluene degradation - Thermococcus celer
KEGG pathway tce00633
Class: Metabolism > Xenobiotics biodegradation and metabolism
